# External stimuli response > temperature > Hsp (heat-shock-responsive protein) families > Hsp70 family > Hsp110 protein

Organism: Galdieria sulphuraria
Source: MapMan bin assignment (Mercator4 X4, Ensembl Plants 39)

Genes assigned to this bin (1):
- Gasu_58930 (molecular chaperone DnaK)

Identifier: 26.3.2.3.2
Parent bin: External stimuli response > temperature > Hsp (heat-shock-responsive protein) families > Hsp70 family
